Spermidine biosynthesis in Anoxybacillus ayderensis

Class: Amine and polyamine biosynthesis. Proteins placed by automatic annotation (unreviewed entries).

Sub-pathway: spermidine from putrescine
Step 1 of 1: spermidine synthase (EC 2.5.1.16). Genes: speE (JV16_02707, A0A0D0HIU0), speE (JV16_01436, A0A0D0HUD8)
  S-adenosyl 3-(methylsulfanyl)propylamine + putrescine = S-methyl-5'-thioadenosine + spermidine + H(+) [RHEA:12721]
